Pyruvate metabolism in Moorea producens PAL 8 15 08 1
Subsystem of EMBL GEMs Moorea producens PAL 8 15 08 1, a genome-scale metabolic model of Moorea producens PAL 8 15 08 1. It holds 10 reactions and 6 genes.
The model file names no subsystems; reactions are grouped by the subsystem or pathway that their identifiers have in BiGG, VMH, KEGG or MetaCyc, so a group may be only a fragment of its pathway.

- Acetate + ATP + Coenzyme A => Acetyl-CoA + AMP + Diphosphate in the cytosol. Acetyl-CoA synthetase (EC 6.2.1.1), encoded by WP_070390599.1.
- Acetaldehyde + Coenzyme A + Nicotinamide adenine dinucleotide <=> Acetyl-CoA + H+ + Nicotinamide adenine dinucleotide - reduced in the cytosol. Acetaldehyde dehydrogenase (acetylating) (EC 1.2.1.10), encoded by WP_070395777.1.
- Acetyl-CoA + 2 H+ + 2 Nicotinamide adenine dinucleotide - reduced => Coenzyme A + Ethanol + 2 Nicotinamide adenine dinucleotide in the cytosol. Acetaldehyde dehydrogenase, encoded by WP_070395777.1.
- Ethanol + Nicotinamide adenine dinucleotide <=> Acetaldehyde + H+ + Nicotinamide adenine dinucleotide - reduced in the cytosol. Alcohol dehydrogenase (ethanol) (EC 1.1.1.71), encoded by WP_070391332.1.
- Acetaldehyde + H+ + Nicotinamide adenine dinucleotide - reduced => Ethanol + Nicotinamide adenine dinucleotide in the cytosol. Alcohol dehydrogenase  reverse rxn  acetaldehyde   ethanol (EC 1.1.1.71), encoded by WP_070395777.1.
- Acetyl-CoA + Phosphate <=> Acetyl phosphate + Coenzyme A in the cytosol. Phosphotransacetylase (EC 2.3.1.8), encoded by WP_070393076.1.
- Acetol + H+ + Nicotinamide adenine dinucleotide phosphate - reduced => (S)-Propane-1,2-diol + Nicotinamide adenine dinucleotide phosphate in the cytosol. Aldose reductase (acetol), no gene assigned.
- Reduced glutathione + D-Lactaldehyde + Nicotinamide adenine dinucleotide <=> H+ + (R)-S-Lactoylglutathione + Nicotinamide adenine dinucleotide - reduced in the cytosol. D-Lactaldehyde NAD+ oxidoreductase (glutathione-formylating), encoded by WP_070391332.1.
- D-Lactate + Nicotinamide adenine dinucleotide <=> H+ + Nicotinamide adenine dinucleotide - reduced + Pyruvate in the cytosol. D-lactate dehydrogenase (EC 1.1.1.28), encoded by WP_070395191.1.
- H+ + Pyruvate => Acetaldehyde + CO2 in the cytosol. Pyruvate decarboxylase (EC 4.1.1.1), encoded by WP_070391721.1.

Genes: WP_070395777.1, WP_070390599.1, WP_070391332.1, WP_070395191.1, WP_070393076.1, WP_070391721.1